Mucin type O-glycan biosynthesis - Hemiscyllium ocellatum (epaulette shark)
KEGG pathway hoc00512
Organism: Hemiscyllium ocellatum (epaulette shark) (Eukaryotes > Animals > other Vertebrates > Cartilaginous fishes)
Derived from the reference map by orthology, which does not show that the pathway is active here.
Class: Metabolism > Glycan biosynthesis and metabolism

O-glycans are a class of glycans that modify serine or threonine residues of proteins. Biosynthesis of O-glycans starts from the transfer of N-acetylgalactosamine (GalNAc) to serine or threonine. The first GalNAc may be extended with sugars including galactose, N-acetylglucosamine, fucose, or sialic acid, but not mannose, glucose, or xylose. Depending on the sugars added, there are four common O-glycan core structures, cores 1 through 4, and an additional four, cores 5 though 8. Mucins are highly O-glycosylated glycoproteins ubiquitous in mucous secretions on cell surfaces and in body fluids. Mucin O-glycans can be branched, and many sugars or groups of sugars are antigenic. Important modifications of mucin O-glycans include O-acetylation of sialic acid and O-sulfation of galactose and N-acetylglucosamine.

O-glycan biosynthesis, mucin type core (module M00056, partly present)
1. [Protein]-L-serine + UDP-N-acetyl-D-galactosamine => Tn antigen. UDP-N-acetyl-D-galactosamine + [Protein]-L-serine <=> UDP + Tn antigen (R05907, EC 2.4.1.41). Catalysed by polypeptide N-acetylgalactosaminyltransferase: 132805701, galnt12 (132815705), galnt1 (132815725), galnt11 (132815845), galnt4 (132816049), 132816080, galnt3 (132817435), 132817451, galnt13 (132817454), galnt16 (132818031), 132818118, galntl6 (132821306), 132823210, 132824231, galnt7 (132826733), galnt9 (132827276), galnt17 (132830604), 132832691, galnt2 (132833769), galnt14 (132836284).
2. Tn antigen => Thomsen-Friedenreich antigen. UDP-D-galactose + Tn antigen <=> UDP + Thomsen-Friedenreich antigen (R05908, EC 2.4.1.122). Catalysed by glycoprotein-N-acetylgalactosamine 3-beta-galactosyltransferase: 132815692, 132831044; C1GALT1-specific chaperone 1: c1galt1c1 (132820174).
3. Thomsen-Friedenreich antigen => (Gal)1 (GalNAc)1 (GlcNAc)1 (Ser/Thr)1. UDP-N-acetyl-D-glucosamine + Thomsen-Friedenreich antigen <=> UDP + G00025 (R05912, EC 2.4.1.102). Catalysed by beta-1,3-galactosyl-O-glycosyl-glycoprotein beta-1,6-N-acetylglucosaminyltransferase: 132823822, 132829145; N-acetylglucosaminyltransferase 3, mucin type: 132806904, 132806909, 132834508, 132834809, 132836658; beta-1,6-N-acetylglucosaminyltransferase 4: gcnt4a (132822692).
4. From the product of step 1: Tn antigen => (GalNAc)1 (GlcNAc)1 (Ser/Thr)1. Reaction R05909. No gene is listed for this step.
5. (GalNAc)1 (GlcNAc)1 (Ser/Thr)1 => (GalNAc)1 (GlcNAc)2 (Ser/Thr)1. UDP-N-acetyl-D-glucosamine + G00028 <=> UDP + G00029 (R05915, EC 2.4.1.148). Catalysed by N-acetylglucosaminyltransferase 3, mucin type: 132806904, 132806909, 132834508, 132834809, 132836658.
6. From the product of step 1: Tn antigen => (GalNAc)1 (GlcNAc)1 (Ser/Thr)1. UDP-N-acetyl-D-glucosamine + Tn antigen <=> UDP + G00031 (R05910, EC 2.4.1.102). Catalysed by beta-1,3-galactosyl-O-glycosyl-glycoprotein beta-1,6-N-acetylglucosaminyltransferase: 132823822, 132829145.

Further reactions
  Thomsen-Friedenreich antigen => Sialyl T antigen. CMP-N-acetylneuraminate + Thomsen-Friedenreich antigen <=> CMP + Sialyl T antigen (R05913, EC 2.4.3.4). Catalysed by beta-galactoside alpha-2,3-sialyltransferase (sialyltransferase 4A): 132815076; beta-galactoside alpha-2,3-sialyltransferase (sialyltransferase 4B): st3gal8 (132822835), st3gal2 (132824031).
  Sialyl T antigen => (Gal)1 (GalNAc)1 (Neu5Ac)2 (Ser/Thr)1. CMP-N-acetylneuraminate + Sialyl T antigen <=> CMP + G00027 (R05914, EC 2.4.3.3, 2.4.3.7). Catalysed by N-acetylgalactosaminide alpha-2,6-sialyltransferase (sialyltransferase 7C): st6galnac3 (132818850), 132835804; alpha-N-acetylgalactosaminide alpha-2,6-sialyltransferase (sialyltransferase 7B): st6galnac (132827954).
  Thomsen-Friedenreich antigen => (Gal)1 (GalNAc)1 (Neu5Ac)1 (Ser/Thr)1. CMP-N-acetylneuraminate + Thomsen-Friedenreich antigen <=> CMP + G10794 (R12704, EC 2.4.3.3). Catalysed by alpha-N-acetylgalactosaminide alpha-2,6-sialyltransferase (sialyltransferase 7B): st6galnac.
  Thomsen-Friedenreich antigen => (Gal)1 (GalNAc)1 (GlcNAc)1 (Ser/Thr)1. UDP-N-acetyl-D-glucosamine + Thomsen-Friedenreich antigen <=> UDP + G13153 (R12705). Catalysed by beta-1,3-N-acetylglucosaminyltransferase 3: 132828963.
  (GalNAc)1 (GlcNAc)1 (Ser/Thr)1 => (Gal)1 (GalNAc)1 (GlcNAc)1 (Ser/Thr)1. UDP-D-galactose + G00031 <=> UDP + G00032 (R07628, EC 2.4.1.-). Catalysed by beta-1,4-galactosyltransferase 5: 132822919.
